Alanine, aspartate and glutamate metabolism - Kordia sp. SMS9
KEGG pathway kos00250
Organism: Kordia sp. SMS9 (Prokaryotes > Bacteria > Bacteroidota > Kordia)
The steps and any description are KEGG's general ones. This genome's genes are matched to them by orthology.
Class: Metabolism > Amino acid metabolism

[Reactions]
L-Glutamate <=> Ammonia + 2-Oxoglutarate. L-Glutamate + NADP+ + H2O <=> 2-Oxoglutarate + Ammonia + NADPH + H+ (R00248, EC 1.4.1.13, 1.4.1.4). Catalysed by glutamate dehydrogenase (NADP+): gdhA (KORDIASMS9_00890); glutamate synthase (NADPH) large chain: gltB (KORDIASMS9_00908); glutamate synthase (NADPH) small chain: gltB (KORDIASMS9_00907).
L-Glutamine + 2-Oxoglutarate => L-Glutamate. 2 L-Glutamate + NADP+ <=> L-Glutamine + 2-Oxoglutarate + NADPH + H+ (R00114, EC 1.4.1.13). Catalysed by glutamate synthase (NADPH) large chain: gltB; glutamate synthase (NADPH) small chain: gltB.
L-Glutamate => L-Glutamine. ATP + L-Glutamate + Ammonia <=> ADP + Orthophosphate + L-Glutamine (R00253, EC 6.3.1.2). Catalysed by glutamine synthetase: glnA (KORDIASMS9_04502), glnII (KORDIASMS9_04503).
L-Glutamine => Ammonia + L-Glutamate. L-Glutamine + H2O <=> L-Glutamate + Ammonia (R00256, EC 6.3.5.5). Catalysed by carbamoyl-phosphate synthase large subunit: carB (KORDIASMS9_04046); carbamoyl-phosphate synthase small subunit: carA (KORDIASMS9_00046).
L-Glutamine => Carbamoyl phosphate. 2 ATP + L-Glutamine + HCO3- + H2O <=> 2 ADP + Orthophosphate + L-Glutamate + Carbamoyl phosphate (R00575, EC 6.3.5.5). Catalysed by carbamoyl-phosphate synthase large subunit: carB; carbamoyl-phosphate synthase small subunit: carA.
2-Oxoglutaramate => 2-Oxoglutarate. 2-Oxoglutaramate + H2O <=> 2-Oxoglutarate + Ammonia (R00269, EC 3.5.1.3). Catalysed by omega-amidase: ramA (KORDIASMS9_01576).
L-Glutamine => D-Glucosamine 6-phosphate. L-Glutamine + D-Fructose 6-phosphate <=> L-Glutamate + D-Glucosamine 6-phosphate (R00768, EC 2.6.1.16). Catalysed by glutamine---fructose-6-phosphate transaminase (isomerizing): glmS (KORDIASMS9_00726).
L-Glutamine => 5-Phosphoribosylamine. 5-Phosphoribosylamine + Diphosphate + L-Glutamate <=> L-Glutamine + 5-Phospho-alpha-D-ribose 1-diphosphate + H2O (R01072, EC 2.4.2.14). Catalysed by amidophosphoribosyltransferase: purF (KORDIASMS9_00999).
(S)-1-Pyrroline-5-carboxylate <=> L-Glutamate. (S)-1-Pyrroline-5-carboxylate + NAD+ + 2 H2O <=> L-Glutamate + NADH + H+ (R00707, EC 1.2.1.88). Catalysed by 1-pyrroline-5-carboxylate dehydrogenase: putC (KORDIASMS9_02146).
(S)-1-Pyrroline-5-carboxylate <=> L-Glutamate. (S)-1-Pyrroline-5-carboxylate + NADP+ + 2 H2O <=> L-Glutamate + NADPH + H+ (R00708, EC 1.2.1.88). Catalysed by 1-pyrroline-5-carboxylate dehydrogenase: putC.
Pyruvate => L-Alanine. L-Alanine + NAD+ + H2O <=> Pyruvate + Ammonia + NADH + H+ (R00396, EC 1.4.1.1). Catalysed by alanine dehydrogenase: ald2 (KORDIASMS9_03459).
2-Oxosuccinamate => Oxaloacetate. 2-Oxosuccinamate + H2O <=> Oxaloacetate + Ammonia (R00348, EC 3.5.1.3). Catalysed by omega-amidase: ramA.
L-Aspartate <=> Oxaloacetate. L-Aspartate + 2-Oxoglutarate <=> Oxaloacetate + L-Glutamate (R00355, EC 2.6.1.1). Catalysed by aspartate aminotransferase: aspC (KORDIASMS9_02292), KORDIASMS9_02139.
L-Asparagine => L-Aspartate. L-Asparagine + H2O <=> L-Aspartate + Ammonia (R00485, EC 3.5.1.1). Catalysed by L-asparaginase: ansA (KORDIASMS9_01619); L-asparaginase / beta-aspartyl-peptidase: iaaA (KORDIASMS9_00966), iaaA (KORDIASMS9_01684).
L-Aspartate <=> D-Aspartate (R00491, EC 5.1.1.13). Catalysed by aspartate racemase: KORDIASMS9_04105.
L-Aspartate <=> L-Asparagine. ATP + L-Aspartate + L-Glutamine + H2O <=> AMP + Diphosphate + L-Asparagine + L-Glutamate (R00578, EC 6.3.5.4). Catalysed by asparagine synthase (glutamine-hydrolysing): asnB (KORDIASMS9_03058), asnB (KORDIASMS9_04591).
L-Aspartate => N6-(1,2-Dicarboxyethyl)-AMP. GTP + IMP + L-Aspartate <=> GDP + Orthophosphate + N6-(1,2-Dicarboxyethyl)-AMP (R01135, EC 6.3.4.4). Catalysed by adenylosuccinate synthase: purA (KORDIASMS9_02590).
N6-(1,2-Dicarboxyethyl)-AMP => Fumarate. N6-(1,2-Dicarboxyethyl)-AMP <=> Fumarate + AMP (R01083, EC 4.3.2.2). Catalysed by adenylosuccinate lyase: purB (KORDIASMS9_04000).
L-Aspartate => N-Carbamoyl-L-aspartate. Carbamoyl phosphate + L-Aspartate <=> Orthophosphate + N-Carbamoyl-L-aspartate (R01397, EC 2.1.3.2). Catalysed by aspartate carbamoyltransferase catalytic subunit: pyrB (KORDIASMS9_04280).
L-Aspartate => N-(L-Arginino)succinate. ATP + L-Citrulline + L-Aspartate <=> AMP + Diphosphate + N-(L-Arginino)succinate (R01954, EC 6.3.4.5). Catalysed by argininosuccinate synthase: argG (KORDIASMS9_04524).
N-(L-Arginino)succinate => Fumarate. N-(L-Arginino)succinate <=> Fumarate + L-Arginine (R01086, EC 4.3.2.1). Catalysed by argininosuccinate lyase: argH (KORDIASMS9_04518).

[Compounds on the reference map, across all species]
Ammonia; Pyruvate; L-Glutamate; 2-Oxoglutarate; Oxaloacetate; L-Alanine; Succinate; L-Aspartate; L-Glutamine; Fumarate; L-Asparagine; Citrate; Carbamoyl phosphate; Succinate semialdehyde; 4-Aminobutanoate; D-Glucosamine 6-phosphate; D-Aspartate; N-Carbamoyl-L-aspartate; 2-Oxoglutaramate; N-Acetyl-L-aspartate; 2-Oxosuccinamate; 5-Phosphoribosylamine; N-(L-Arginino)succinate; N6-(1,2-Dicarboxyethyl)-AMP; (S)-1-Pyrroline-5-carboxylate; N-Acetylaspartylglutamate; beta-Citryl-L-glutamate; N-Acetylaspartylglutamylglutamate

[Related pathways]
Glycolysis / Gluconeogenesis; Citrate cycle (TCA cycle); Arginine biosynthesis; Purine metabolism; Pyrimidine metabolism; Glycine, serine and threonine metabolism; Monobactam biosynthesis; Lysine biosynthesis; Arginine and proline metabolism; Histidine metabolism; beta-Alanine metabolism; Cyanoamino acid metabolism; D-Amino acid metabolism; Glutathione metabolism; Amino sugar and nucleotide sugar metabolism; Pyruvate metabolism; Glyoxylate and dicarboxylate metabolism; Butanoate metabolism; C5-Branched dibasic acid metabolism; Nicotinate and nicotinamide metabolism; Pantothenate and CoA biosynthesis; Porphyrin metabolism; Nitrogen metabolism
